# RNA biosynthesis > DNA-dependent RNA polymerase (Pol) complexes > Pol III catalytic components > subunit 2

Organism: Zea mays
Source: MapMan bin assignment (PLAZA 5.0)

Genes assigned to this bin (1):
- LOC103629391 (DNA-directed RNA polymerase III subunit 2)

Identifier: 15.1.3.2
Parent bin: RNA biosynthesis > DNA-dependent RNA polymerase (Pol) complexes > Pol III catalytic components
